Organism: Beta vulgaris
Source: MapMan bin assignment (PLAZA 5.0)

Genes assigned to this bin (1):
- EL10Ac6g13492

MapMan bin: Cell cycle organisation > mitosis and meiosis > meiotic recombination > meiotic initiation > homolog pairing factor (ASY1)
Identifier: 13.3.5.1.4
Parent bin: Cell cycle organisation > mitosis and meiosis > meiotic recombination > meiotic initiation
